EMBL GEMs Rickettsia prowazekii str Madrid E: Oxidative Phosphorylation
Organism: Rickettsia prowazekii str Madrid E
9 reactions and 12 genes.
The model file names no subsystems; reactions are grouped by the subsystem or pathway that their identifiers have in BiGG, VMH, KEGG or MetaCyc, so a group may be only a fragment of its pathway.

reaction | equation | compartment | EC | gene rule | PMID
Cytochrome oxidase bd (ubiquinol-8: 2 protons) (periplasm) | 2 H+ [cytosol] + 0.5 O2 [cytosol] + Ubiquinol-8 [cytosol] -> H2O [cytosol] + Ubiquinone-8 [cytosol] + 2 H+ [periplasm] | several | - | NP_220602.1 and NP_220603.1 | -
D-lactate dehydrogenase | D-Lactate + Ubiquinone-8 -> Pyruvate + Ubiquinol-8 | cytosol | - | - | -
NADH dehydrogenase (ubiquinone-8 ) | H+ + Nicotinamide adenine dinucleotide - reduced + Ubiquinone-8 -> Nicotinamide adenine dinucleotide + Ubiquinol-8 | cytosol | - | NP_220910.1 | -
NAD transhydrogenase | Nicotinamide adenine dinucleotide + Nicotinamide adenine dinucleotide phosphate - reduced -> Nicotinamide adenine dinucleotide - reduced + Nicotinamide adenine dinucleotide phosphate | cytosol | 1.6.1.3 | NP_220468.1 and NP_221211.1 | -
NAD(P) transhydrogenase | Nicotinamide adenine dinucleotide - reduced [cytosol] + Nicotinamide adenine dinucleotide phosphate [cytosol] + 2 H+ [extracellular space] -> 2 H+ [cytosol] + Nicotinamide adenine dinucleotide [cytosol] + Nicotinamide adenine dinucleotide phosphate - reduced [cytosol] | several | 1.6.1.1 | NP_220468.1 and NP_221211.1 | -
NAD(P) transhydrogenase (periplasm) | Nicotinamide adenine dinucleotide - reduced [cytosol] + Nicotinamide adenine dinucleotide phosphate [cytosol] + 2 H+ [periplasm] -> 2 H+ [cytosol] + Nicotinamide adenine dinucleotide [cytosol] + Nicotinamide adenine dinucleotide phosphate - reduced [cytosol] | several | 1.6.1.1 | NP_220468.1 and NP_221211.1 | -
Thioredoxin reductase (NADPH) | H+ + Nicotinamide adenine dinucleotide phosphate - reduced + Oxidized thioredoxin -> Nicotinamide adenine dinucleotide phosphate + Reduced thioredoxin | cytosol | 1.8.1.9 | NP_220826.1 or NP_220890.1 or (NP_220398.1 and NP_220826.1) | -
CYO1a | 2 H+ [cytosol] + 2 Ferricytochrome c [cytosol] + Ubiquinol [cytosol] -> 2 H+ [extracellular space] + 2 Ferrocytochrome c C42H53FeN8O6S2 [cytosol] + Ubiquinone [cytosol] | several | - | - | -
CYO1b | 0.5 O2 + 2 Ferrocytochrome c C42H53FeN8O6S2 -> H2O + 2 Ferricytochrome c | cytosol | - | NP_220580.1 and NP_220688.1 and NP_220786.1 and NP_220787.1 | -